# Protein homeostasis > ubiquitin-proteasome system > ubiquitin-fold protein deconjugation > RUB deconjugation > COP9 signalosome complex > component CSN2

Organism: Solanum lycopersicum
Source: MapMan bin assignment (PLAZA 5.0)

Genes assigned to this bin (3):
- LOC101258618 (COP9 signalosome complex subunit 2)
- LOC101253844 (COP9 signalosome complex subunit 2)
- LOC101258397 (COP9 signalosome complex subunit 2)

Identifier: 19.2.3.3.1.2
Parent bin: Protein homeostasis > ubiquitin-proteasome system > ubiquitin-fold protein deconjugation > RUB deconjugation > COP9 signalosome complex
